Gluconeogenesis in Bifidobacterium aquikefiri

Class: Carbohydrate biosynthesis. Proteins placed by automatic annotation (unreviewed entries).

Member: glucose-6-phosphate isomerase (EC 5.3.1.9). Genes: pgi (BAQU_1575, A0A261G334)
  alpha-D-glucose 6-phosphate = beta-D-fructose 6-phosphate [RHEA:11816]
Member: triose-phosphate isomerase (EC 5.3.1.1). Genes: tpiA (BAQU_1077, A0A261G745)
  D-glyceraldehyde 3-phosphate = dihydroxyacetone phosphate [RHEA:18585]
